A KEGG organism pathway
Organism: Syntrophus buswellii (Prokaryotes > Bacteria > Thermodesulfobacteriota > Syntrophus)
Projected from a reference pathway through KEGG orthologs, so not all of it need apply to this organism.
Only part of this genome's gene assignments is listed here.

Reactions:
* D-Glycerate => 2-Phospho-D-glycerate. D-Glycerate + ATP <=> 2-Phospho-D-glycerate + ADP (R08572, EC 2.7.1.165). Catalysed by glycerate 2-kinase: ACJ77P_01880.

Name of this pathway: Glycerolipid metabolism - Syntrophus buswellii
KEGG pathway sbus00561
Class: Metabolism > Lipid metabolism
